CTP biosynthesis via de novo pathway in Chryseobacterium ureilyticum

Class: Pyrimidine metabolism. Proteins placed by automatic annotation (unreviewed entries).

Sub-pathway: UDP from UMP (UMPK route)
Step 1 of 1: UMP kinase (EC 2.7.4.22). Genes: pyrH (SAMN05421786_10888, A0A1N7Q947)
  UMP + ATP = UDP + ADP [RHEA:24400]

Sub-pathway: CTP from UDP
Step 2 of 2: CTP synthase (glutamine hydrolyzing) (EC 6.3.4.2). Genes: pyrG (SAMN05421786_102393, A0A1N7M9H6)
  UTP + L-glutamine + ATP + H2O = CTP + L-glutamate + ADP + phosphate + 2 H(+) [RHEA:26426]
  UTP + NH4(+) + ATP = CTP + ADP + phosphate + 2 H(+) [RHEA:16597]
  L-glutamine + H2O = L-glutamate + NH4(+) [RHEA:15889]
